Protoheme biosynthesis in Streptomyces antnestii

Class: Porphyrin-containing compound metabolism. Proteins placed by automatic annotation (unreviewed entries).

Member: coproporphyrinogen III oxidase (coproporphyrin-forming) (EC 1.3.3.15). Genes: hemG (EOT10_01020, A0A3S2VKX6)
  coproporphyrinogen III + 3 O2 = coproporphyrin III + 3 H2O2 [RHEA:43436]
Member: coproporphyrin ferrochelatase (EC 4.99.1.9). Genes: cpfC (EOT10_00440, A0A3S2Z3E9)
  Fe-coproporphyrin III + 2 H(+) = coproporphyrin III + Fe(2+) [RHEA:49572]
